MapMan bin: Chromatin organisation > histone chaperone activities > histone chaperone (NRP)
Species: Arabidopsis thaliana
Database: MapMan bin assignment (PLAZA 5.0)
Identifier: 12.2.7
Parent bin: Chromatin organisation > histone chaperone activities

Genes assigned to this bin (2):
- NRP1
- NRP2 (NAP1-related protein 2)
